A KEGG organism pathway
Organism: Halobacterium sp. DL1 (Prokaryotes > Archaea > Methanobacteriota > Halobacterium)
Genes are placed on KEGG's reference pathway by orthology. The organism may not use every step.

Reaction sequence 1 (genes listed for only part of it):
1) L-Glutamyl-tRNA(Glu) => (S)-4-Amino-5-oxopentanoate. L-Glutamyl-tRNA(Glu) + NADPH + H+ <=> (S)-4-Amino-5-oxopentanoate + tRNA(Glu) + NADP+ (R04109, EC 1.2.1.70). Catalysed by glutamyl-tRNA reductase: HALDL1_13865.
2) (S)-4-Amino-5-oxopentanoate => 5-Aminolevulinate. 5-Aminolevulinate <=> (S)-4-Amino-5-oxopentanoate (R02272, EC 5.4.3.8). Catalysed by glutamate-1-semialdehyde 2,1-aminomutase: HALDL1_16305.
3) 5-Aminolevulinate => Porphobilinogen. 2 5-Aminolevulinate <=> Porphobilinogen + 2 H2O (R00036, EC 4.2.1.24). Catalysed by porphobilinogen synthase: HALDL1_16280.
4) Porphobilinogen => Hydroxymethylbilane. 4 Porphobilinogen + H2O <=> Hydroxymethylbilane + 4 Ammonia (R00084, EC 2.5.1.61). Catalysed by hydroxymethylbilane synthase: HALDL1_16315.
5) Hydroxymethylbilane => Uroporphyrinogen III. Hydroxymethylbilane <=> Uroporphyrinogen III + H2O (R03165, EC 4.2.1.75). Catalysed by uroporphyrinogen-III synthase: HALDL1_16325.
6) Uroporphyrinogen III => Precorrin 2. 2 S-Adenosyl-L-methionine + Uroporphyrinogen III <=> 2 S-Adenosyl-L-homocysteine + Precorrin 2 (R03194, EC 2.1.1.107). Catalysed by uroporphyrin-III C-methyltransferase: HALDL1_16320.
7) Precorrin 2 => Sirohydrochlorin. Precorrin 2 + NAD+ <=> Sirohydrochlorin + NADH + H+ (R03947, EC 1.3.1.76). Catalysed by precorrin-2 dehydrogenase: HALDL1_13870.
8) Sirohydrochlorin => Siroheme. Reaction R02864. No gene is listed for this step.

Reaction sequence 2 (genes listed for only part of it):
1) Siroheme => 12,18-Didecarboxysiroheme. Siroheme <=> 12,18-Didecarboxysiroheme + 2 CO2 (R12000, EC 4.1.1.111). Catalysed by siroheme decarboxylase: HALDL1_13875, HALDL1_14550.
2) 12,18-Didecarboxysiroheme => Fe-coproporphyrin III. Reaction R12001. No gene is listed for this step.
3) Fe-coproporphyrin III => Heme. Fe-coproporphyrin III + 2 Hydrogen peroxide <=> Heme + 2 CO2 + 4 H2O (R11522, EC 1.3.98.5). Catalysed by hydrogen peroxide-dependent heme synthase: HALDL1_15020.

Further reactions:
* Sirohydrochlorin => Cobalt-sirohydrochlorin. Sirohydrochlorin + Cobalt ion <=> Cobalt-sirohydrochlorin + 2 H+ (R05807, EC 4.99.1.3). Catalysed by sirohydrochlorin cobaltochelatase: HALDL1_10845.
* L-Glutamate => L-Glutamyl-tRNA(Glu). tRNA(Glu) + L-Glutamate + ATP <=> L-Glutamyl-tRNA(Glu) + Diphosphate + AMP (R05578, EC 6.1.1.17). Catalysed by glutamyl-tRNA synthetase: HALDL1_11715.
* Cob(II)yrinate a,c diamide => Adenosyl cobyrinate a,c diamide. 2 ATP + 2 Cob(II)yrinate a,c diamide + [Reduced NADPH---hemoprotein reductase] <=> 2 Triphosphate + 2 Adenosyl cobyrinate a,c diamide + [Oxidized NADPH---hemoprotein reductase] (R12184, EC 2.5.1.17). Catalysed by cob(I)alamin adenosyltransferase: HALDL1_12765; cob(I)alamin adenosyltransferase: HALDL1_04990.
* Adenosyl cobyrinate hexaamide => Adenosyl cobinamide. ATP + Adenosyl cobyrinate hexaamide + (R)-1-Aminopropan-2-ol <=> ADP + Orthophosphate + Adenosyl cobinamide (R07302, EC 6.3.1.10). Catalysed by adenosylcobinamide-phosphate synthase: HALDL1_05000.
* Adenosyl cobyrinate hexaamide => Adenosyl cobinamide phosphate. Adenosyl cobyrinate hexaamide + D-1-Aminopropan-2-ol O-phosphate + ATP <=> Adenosyl cobinamide phosphate + ADP + Orthophosphate (R06529, EC 6.3.1.10). Catalysed by adenosylcobinamide-phosphate synthase: HALDL1_05000.
* Adenosyl cobinamide phosphate => Adenosine-GDP-cobinamide. Adenosyl cobinamide phosphate + GTP <=> Adenosine-GDP-cobinamide + Diphosphate (R05222, EC 2.7.7.62). Catalysed by adenosylcobinamide-phosphate guanylyltransferase: HALDL1_05010.
* Adenosine-GDP-cobinamide + alpha-Ribazole => Cobamide coenzyme. Cobamide coenzyme + GMP <=> Adenosine-GDP-cobinamide + alpha-Ribazole (R05223, EC 2.7.8.26). Catalysed by adenosylcobinamide-GDP ribazoletransferase: HALDL1_05005.
* Cob(I)yrinate a,c diamide => Adenosyl cobyrinate a,c diamide. Cob(I)yrinate a,c diamide + ATP <=> Adenosyl cobyrinate a,c diamide + Triphosphate (R05220, EC 2.5.1.17). Catalysed by cob(I)alamin adenosyltransferase: HALDL1_12765; cob(I)alamin adenosyltransferase: HALDL1_04990.
* Fe2+ => Fe3+. Oxygen + 4 Fe2+ + 4 H+ <=> 4 Fe3+ + 2 H2O (R00078, EC 1.16.3.1). Catalysed by bacterioferritin: HALDL1_10065; multicopper oxidase: HALDL1_00205.
* Heme => Heme O. Heme + H2O + trans,trans-Farnesyl diphosphate <=> Heme O + Diphosphate (R07411, EC 2.5.1.141). Catalysed by heme o synthase: HALDL1_07510.
* Heme O => Heme A. Heme O + H2O + 2 Acceptor <=> Heme A + 2 Reduced acceptor (R07412, EC 1.17.99.9). Catalysed by heme a synthase: HALDL1_12915.
* Adenosyl cobinamide => Adenosyl cobyrinate hexaamide. Adenosyl cobyrinate hexaamide + (R)-1-Aminopropan-2-ol <=> Adenosyl cobinamide + H2O (R05226, EC 3.5.1.90). Catalysed by adenosylcobinamide hydrolase: HALDL1_05020.
* Cob(I)alamin => Cobamide coenzyme. ATP + Cob(I)alamin <=> Triphosphate + Cobamide coenzyme (R01492, EC 2.5.1.17). Catalysed by cob(I)alamin adenosyltransferase: HALDL1_12765; cob(I)alamin adenosyltransferase: HALDL1_04990.
* L-Threonine O-3-phosphate => D-1-Aminopropan-2-ol O-phosphate. L-Threonine O-3-phosphate <=> D-1-Aminopropan-2-ol O-phosphate + CO2 (R06530, EC 4.1.1.81). Catalysed by threonine-phosphate decarboxylase: HALDL1_05015.
* Cobinamide => Adenosyl cobinamide. ATP + Cobinamide <=> Triphosphate + Adenosyl cobinamide (R07268, EC 2.5.1.17). Catalysed by cob(I)alamin adenosyltransferase: HALDL1_12765; cob(I)alamin adenosyltransferase: HALDL1_04990.

The pathway described above: Porphyrin metabolism - Halobacterium sp. DL1
KEGG pathway hdl00860
Class: Metabolism > Metabolism of cofactors and vitamins
